Phospholipid metabolism in Strix nigrolineata

Class: Lipid metabolism. Proteins placed by automatic annotation (unreviewed entries).

Member: phosphatidate phosphatase (EC 3.1.3.4); diacylglycerol diphosphate phosphatase (EC 3.6.1.75); 2-lysophosphatidate phosphatase (EC 3.1.3.106). Genes: Plpp1 (CICNIG_R06995, A0A7K8UYV6)
  a 1,2-diacyl-sn-glycero-3-phosphate + H2O = a 1,2-diacyl-sn-glycerol + phosphate [RHEA:27429]
  1,2-di-(9Z-octadecenoyl)-sn-glycero-3-phosphate + H2O = 1,2-di-(9Z-octadecenoyl)-sn-glycerol + phosphate [RHEA:43244]
  sphing-4-enine 1-phosphate + H2O = sphing-4-enine + phosphate [RHEA:27518]
  N-(octanoyl)-sphing-4-enine-1-phosphate + H2O = N-octanoylsphing-4-enine + phosphate [RHEA:62040]
  a monoacyl-sn-glycero-3-phosphate + H2O = a monoacylglycerol + phosphate [RHEA:46736]
  an N-acylsphing-4-enine 1-phosphate + H2O = an N-acylsphing-4-enine + phosphate [RHEA:33743]
  (9Z)-octadecenoyl-sn-glycero-3-phosphate + H2O = (9Z-octadecenoyl)-glycerol + phosphate [RHEA:50884]
  1,2-dihexadecanoyl-sn-glycero-3-phosphate + H2O = 1,2-dihexadecanoyl-sn-glycerol + phosphate [RHEA:43236]
  N-(9Z-octadecenoyl)-ethanolamine phosphate + H2O = N-(9Z-octadecenoyl) ethanolamine + phosphate [RHEA:62160]
  1-(9Z-octadecenoyl)-sn-glycero-3-phosphate + H2O = 1-(9Z-octadecenoyl)-sn-glycerol + phosphate [RHEA:39835]
  a 1,2-diacyl-sn-glycerol 3-diphosphate + H2O = a 1,2-diacyl-sn-glycero-3-phosphate + phosphate + H(+) [RHEA:27449]
  a 1-acyl-sn-glycero-3-phosphate + H2O = a 1-acyl-sn-glycerol + phosphate [RHEA:33155]
  1-hexadecanoyl-2-(9Z-octadecenoyl)-sn-glycero-3-phosphate + H2O = 1-hexadecanoyl-2-(9Z-octadecenoyl)-sn-glycerol + phosphate [RHEA:41255]
Other members. Genes: Plpp4 (CICNIG_R13373, A0A7K8UU58), Plpp5 (CICNIG_R09466, A0A7K8V3B5), Lpcat1 (CICNIG_R09800, A0A7K8V619)
